A KEGG organism pathway
Organism: Martelella lutilitoris (Prokaryotes > Bacteria > Alphaproteobacteria > Martelella)
Derived from the reference map by orthology, which does not show that the pathway is active here.

[Reaction sequence 1 (genes listed for only part of it)]
1) GTP => Formamidopyrimidine nucleoside triphosphate. GTP + H2O <=> Formamidopyrimidine nucleoside triphosphate (R00428, EC 3.5.4.16). Catalysed by GTP cyclohydrolase IA: folE (JET14_20095).
2) Formamidopyrimidine nucleoside triphosphate => 2,5-Diaminopyrimidine nucleoside triphosphate. Formamidopyrimidine nucleoside triphosphate + H2O <=> 2,5-Diaminopyrimidine nucleoside triphosphate + Formate (R05046, EC 3.5.4.16). Catalysed by GTP cyclohydrolase IA: folE.
3) 2,5-Diaminopyrimidine nucleoside triphosphate <=> 2,5-Diamino-6-(5'-triphosphoryl-3',4'-trihydroxy-2'-oxopentyl)-amino-4-oxopyrimidine (R05048, EC 3.5.4.16). Catalysed by GTP cyclohydrolase IA: folE.
4) 2,5-Diamino-6-(5'-triphosphoryl-3',4'-trihydroxy-2'-oxopentyl)-amino-4-oxopyrimidine => 7,8-Dihydroneopterin 3'-triphosphate. 7,8-Dihydroneopterin 3'-triphosphate + H2O <=> 2,5-Diamino-6-(5'-triphosphoryl-3',4'-trihydroxy-2'-oxopentyl)-amino-4-oxopyrimidine (R04639, EC 3.5.4.16). Catalysed by GTP cyclohydrolase IA: folE.
5) 7,8-Dihydroneopterin 3'-triphosphate => Dihydroneopterin phosphate. Reaction R04638. No gene is listed for this step.
6) Dihydroneopterin phosphate => 7,8-Dihydroneopterin. Reaction R04621. No gene is listed for this step.
* Alternative to steps 5-6: 7,8-Dihydroneopterin 3'-triphosphate => 7,8-Dihydroneopterin. 7,8-Dihydroneopterin 3'-triphosphate + 3 H2O <=> 7,8-Dihydroneopterin + 3 Orthophosphate (R04620, EC 3.1.3.1). Catalysed by alkaline phosphatase: JET14_16495.
7) 7,8-Dihydroneopterin => 6-(Hydroxymethyl)-7,8-dihydropterin. 7,8-Dihydroneopterin <=> Glycolaldehyde + 6-(Hydroxymethyl)-7,8-dihydropterin (R03504, EC 4.1.2.25). Catalysed by 7,8-dihydroneopterin aldolase/epimerase/oxygenase: folB (JET14_10980).
8) 6-(Hydroxymethyl)-7,8-dihydropterin => 6-Hydroxymethyl-7,8-dihydropterin diphosphate. ATP + 6-(Hydroxymethyl)-7,8-dihydropterin <=> AMP + 6-Hydroxymethyl-7,8-dihydropterin diphosphate (R03503, EC 2.7.6.3). Catalysed by 2-amino-4-hydroxy-6-hydroxymethyldihydropteridine diphosphokinase: folK (JET14_10975).
9) From the product of step 7: 6-(Hydroxymethyl)-7,8-dihydropterin => Dihydropteroate. 6-(Hydroxymethyl)-7,8-dihydropterin + 4-Aminobenzoate <=> Dihydropteroate + H2O (R03066, EC 2.5.1.15). Catalysed by dihydropteroate synthase: folP (JET14_10985).
10) From the product of step 8: 6-Hydroxymethyl-7,8-dihydropterin diphosphate => Dihydropteroate. 6-Hydroxymethyl-7,8-dihydropterin diphosphate + 4-Aminobenzoate <=> Diphosphate + Dihydropteroate (R03067, EC 2.5.1.15). Catalysed by dihydropteroate synthase: folP.
11) Dihydropteroate => Dihydrofolate. ATP + Dihydropteroate + L-Glutamate <=> ADP + Orthophosphate + Dihydrofolate (R02237, EC 6.3.2.12, 6.3.2.17). Catalysed by dihydrofolate synthase / folylpolyglutamate synthase: JET14_00160.
12) Dihydrofolate <=> Tetrahydrofolate. Tetrahydrofolate + NAD+ <=> Dihydrofolate + NADH + H+ (R00936, EC 1.5.1.3). Catalysed by dihydrofolate reductase: JET14_11205. Alternatively: Tetrahydrofolate + NADP+ <=> Dihydrofolate + NADPH + H+ (R00939, EC 1.5.1.3). Catalysed by dihydrofolate reductase: JET14_11205.

[Reaction sequence 2]
1) GTP => (8S)-3',8-Cyclo-7,8-dihydroguanosine 5'-triphosphate. GTP + S-Adenosyl-L-methionine + Reduced acceptor <=> (8S)-3',8-Cyclo-7,8-dihydroguanosine 5'-triphosphate + 5'-Deoxyadenosine + L-Methionine + Acceptor (R09394, EC 4.1.99.22). Catalysed by GTP 3',8-cyclase: moaA (JET14_02680), moaA (JET14_14805).
2) (8S)-3',8-Cyclo-7,8-dihydroguanosine 5'-triphosphate => Precursor Z. (8S)-3',8-Cyclo-7,8-dihydroguanosine 5'-triphosphate + H2O <=> Precursor Z + Diphosphate (R11372, EC 4.6.1.17). Catalysed by cyclic pyranopterin monophosphate synthase: moaC (JET14_09890).
3) Precursor Z => Molybdopterin. Precursor Z + 2 Thiocarboxy-[sulfur-carrier protein] <=> Molybdopterin + 2 Sulfur-carrier protein (R09395, EC 2.8.1.12). Catalysed by molybdopterin synthase catalytic subunit: JET14_12400.
4) Molybdopterin => Adenylated molybdopterin. ATP + Molybdopterin <=> Diphosphate + Adenylated molybdopterin (R09726, EC 2.7.7.75). Catalysed by molybdopterin adenylyltransferase: moaB (JET14_01895); molybdopterin adenylyltransferase: mog (JET14_02685).
5) Adenylated molybdopterin => Molybdoenzyme molybdenum cofactor. Adenylated molybdopterin + Molybdate <=> Molybdoenzyme molybdenum cofactor + AMP + H2O (R09735, EC 2.10.1.1). Catalysed by molybdopterin molybdotransferase: JET14_09895.

[Further reactions]
* GTP => 2,5-Diamino-6-(5-phospho-D-ribosylamino)pyrimidin-4(3H)-one. GTP + 4 H2O <=> Formate + 2,5-Diamino-6-(5-phospho-D-ribosylamino)pyrimidin-4(3H)-one + 2 Orthophosphate (R00425, EC 3.5.4.25). Catalysed by GTP cyclohydrolase II: ribA (JET14_19820); 3,4-dihydroxy 2-butanone 4-phosphate synthase / GTP cyclohydrolase II: ribB (JET14_02125).
* 7,8-Dihydroneopterin => 7,8-Dihydroxanthopterin. 7,8-Dihydroneopterin + Oxygen <=> 7,8-Dihydroxanthopterin + Formate + Glycolaldehyde (R11037, EC 1.13.11.81). Catalysed by 7,8-dihydroneopterin aldolase/epimerase/oxygenase: folB.
* 7,8-Dihydroneopterin <=> 7,8-Dihydromonapterin (R11073, EC 5.1.99.8). Catalysed by 7,8-dihydroneopterin aldolase/epimerase/oxygenase: folB.
* Dihydrofolate <=> Folate. Dihydrofolate + NAD+ <=> Folate + NADH + H+ (R02235, EC 1.5.1.3). Catalysed by dihydrofolate reductase: JET14_11205.
* Folate => Tetrahydrofolate. Tetrahydrofolate + 2 NAD+ <=> Folate + 2 NADH + 2 H+ (R00937, EC 1.5.1.3). Catalysed by dihydrofolate reductase: JET14_11205.
* Tetrahydrofolate <=> THF-L-glutamate. ATP + Tetrahydrofolate + L-Glutamate <=> ADP + Orthophosphate + THF-L-glutamate (R00942, EC 6.3.2.17). Catalysed by dihydrofolate synthase / folylpolyglutamate synthase: JET14_00160.
* Folate => Tetrahydrofolate. Tetrahydrofolate + 2 NADP+ <=> Folate + 2 NADPH + 2 H+ (R00940, EC 1.5.1.3). Catalysed by dihydrofolate reductase: JET14_11205.
* Dihydrofolate <=> Folate. Dihydrofolate + NADP+ <=> Folate + NADPH + H+ (R02236, EC 1.5.1.3). Catalysed by dihydrofolate reductase: JET14_11205.
* 4a-Hydroxytetrahydrobiopterin => Dihydrobiopterin. 4a-Hydroxytetrahydrobiopterin <=> Dihydrobiopterin + H2O (R04734, EC 4.2.1.96). Catalysed by 4a-hydroxytetrahydrobiopterin dehydratase: JET14_17835.
* 7,8-Dihydrobiopterin => Tetrahydrobiopterin. Tetrahydrobiopterin + NADP+ <=> 7,8-Dihydrobiopterin + NADPH + H+ (R11765, EC 1.5.1.3). Catalysed by dihydrofolate reductase: JET14_11205.
* Molybdoenzyme molybdenum cofactor => Guanylyl molybdenum cofactor. Molybdoenzyme molybdenum cofactor + GTP <=> Guanylyl molybdenum cofactor + Diphosphate (R11581, EC 2.7.7.77). Catalysed by molybdenum cofactor guanylyltransferase: mobA (JET14_14815).
* Chorismate => 4-Amino-4-deoxychorismate. Chorismate + L-Glutamine <=> 4-Amino-4-deoxychorismate + L-Glutamate (R01716, EC 2.6.1.85). Catalysed by para-aminobenzoate synthetase component I: JET14_19595.
* THF-polyglutamate <=> THF-polyglutamate. ATP + THF-polyglutamate(n) + L-Glutamate <=> ADP + Orthophosphate + THF-polyglutamate(n+1) (R04241, EC 6.3.2.17). Catalysed by dihydrofolate synthase / folylpolyglutamate synthase: JET14_00160.

This pathway is Folate biosynthesis - Martelella lutilitoris.
KEGG pathway mlut00790
Class: Metabolism > Metabolism of cofactors and vitamins

[Modules complete in this genome]
* Tetrahydrofolate biosynthesis, GTP => THF (M00126)
* Molybdenum cofactor biosynthesis, GTP => molybdenum cofactor (M00880)
